GDP-L-fucose biosynthesis via de novo pathway in Streptomyces hoynatensis

Class: Nucleotide-sugar biosynthesis. Proteins placed by automatic annotation (unreviewed entries).

Sub-pathway: GDP-L-fucose from GDP-alpha-D-mannose
Step 2 of 2: GDP-L-fucose synthase (EC 1.1.1.271). Genes: fcl (D7294_05690, A0A3A9ZCZ4)
  GDP-beta-L-fucose + NADP(+) = GDP-4-dehydro-alpha-D-rhamnose + NADPH + H(+) [RHEA:18885]
